ncam2
Organism: Danio rerio

Receptors in cell-cell communication lists:
1. l1cama: listed by CellChatDB; NCAM signalling; cell-cell contact; KEGG: mmu04514